Azospirillum brasilense MTCC4035
================================

Carbohydrate-active enzymes of this genome, by CAZy family (locus or protein name [GenBank protein]).
Taxonomy ID: 192
Lineage: cellular organisms; Bacteria; Pseudomonadati; Pseudomonadota; Alphaproteobacteria; Rhodospirillales; Azospirillaceae; Azospirillum
Glycoside Hydrolases (GH) in 63 proteins; GlycosylTransferases (GT) in 107 proteins; Carbohydrate Esterases (CE) in 5 proteins; Carbohydrate-Binding Modules (CBM) in 8 proteins

GH1
  D3093_22390 [QCN97904.1]
  D3093_25915 [QCN98653.1]
  D3093_28250 [QCN99153.1]
  D3093_25955 [QCN98661.1]
  D3093_25910 [QCN98652.1]
GH2
  D3093_31660 [QCN99804.1]
GH3
  D3093_17280 [QCN97047.1]
GH4
  D3093_25960 [QCN98662.1]
GH5
  D3093_04680 [QCN94614.1]
  D3093_28475 [QCN99185.1]
  D3093_21810 [QCN97802.1]
GH10
  D3093_19390 [QCN97407.1]
  D3093_21820 [QCN97804.1]
GH12
  D3093_27385 [QCN99002.1]
GH13
  D3093_26240 [QCN98715.1]
  D3093_04050 (TreS) [QCN94497.1]
  D3093_22660 (TreY) [QCN97951.1]
  D3093_12665 [QCN96039.1]
  D3093_16560 [QCN96919.1]
GH13+GH13
  D3093_00635 [QCN93898.1]
GH15
  D3093_26635 [QCN98780.1]
GH17
  D3093_10535 [QCN95662.1]
GH17+GT2
  D3093_04985 [QCN94666.1]
  D3093_03395 [QCN94384.1]
GH18
  D3093_31480 [QCN99772.1]
GH23
  D3093_14210 [QCN96508.1]
  D3093_34875 [QCO00438.1]
  D3093_21915 [QCN97820.1]
  D3093_13835 [QCN96245.1]
  D3093_02855 [QCN94288.1]
  D3093_21620 [QCN97771.1]
  D3093_28455 [QCN99181.1]
  D3093_16585 [QCN96923.1]
  D3093_04760 [QCN94628.1]
GH24
  D3093_34915 [QCO00446.1]
  D3093_31365 [QCN99751.1]
  D3093_10595 [QCN95674.1]
GH31
  D3093_31680 [QCN99808.1]
GH77
  D3093_04020 (MalQ) [QCN94491.1]
GH102
  D3093_17940 [QCN97160.1]
  D3093_09830 [QCN95532.1]
GH103
  D3093_14035 [QCN96280.1]
GH133
  D3093_06185 [QCN94881.1]
GH136
  D3093_25660 [QCN98607.1]
GH141
  D3093_34610 [QCO00380.1]
  D3093_21440 [QCN97738.1]
  D3093_19565 [QCN97432.1]
  D3093_07750 [QCN95152.1]
GHnc
  D3093_29780 [QCN99416.1]
  D3093_33565 [QCO00182.1]
  D3093_17700 [QCN97117.1]
  D3093_15985 [QCN96817.1]
  D3093_33775 (fragment) [QCO00212.1]
  D3093_23530 [QCN98251.1]
  D3093_04830 [QCN94638.1]
  D3093_11775 [QCN95883.1]
  D3093_23510 [QCN98247.1]
GT1
  D3093_10065 [QCN95570.1]
  D3093_10080 [QCN95573.1]
GT2
  D3093_02105 [QCN94156.1]
  D3093_34365 [QCO00339.1]
  D3093_23525 (fragment) [QCN98250.1]
  D3093_04250 [QCN94535.1]
  D3093_11405 [QCN95816.1]
  D3093_12875 [QCN96077.1]
  D3093_25940 [QCN98658.1]
  D3093_02160 [QCN94165.1]
  D3093_23480 [QCN98242.1]
  D3093_16200 [QCN96855.1]
  D3093_34700 [QCO00396.1]
  D3093_22150 [QCN97860.1]
  D3093_19450 [QCN97416.1]
  D3093_07770 [QCN95156.1]
  D3093_02095 [QCN94154.1]
  D3093_34490 [QCO00414.1]
  D3093_23475 [QCN98241.1]
  D3093_34480 (fragment) [QCO00361.1]
  D3093_08060 [QCN95211.1]
  D3093_06905 [QCN95005.1]
  D3093_08130 [QCN95225.1]
  D3093_34520 [QCO00366.1]
  D3093_19425 [QCN97414.1]
  D3093_25705 [QCN98616.1]
  D3093_34475 [QCO00360.1]
  D3093_21790 [QCN97798.1]
  D3093_19410 [QCN97411.1]
  D3093_07765 [QCN95155.1]
GT2+GT11
  D3093_21585 [QCN97764.1]
GT2+GT2
  D3093_34440 [QCO00354.1]
GT2+GT4
  D3093_34415 [QCO00349.1]
GT4
  D3093_07740 [QCN96417.1]
  D3093_14080 [QCN96288.1]
  D3093_07735 [QCN95150.1]
  D3093_02085 [QCN94152.1]
  D3093_07730 [QCN95149.1]
  D3093_30450 [QCN99589.1]
  D3093_34540 [QCO00370.1]
  D3093_25685 [QCN98612.1]
  D3093_00015 (fragment) [QCN93788.1]
  D3093_10095 [QCN95576.1]
  D3093_34280 [QCO00323.1]
  D3093_13470 [QCN96182.1]
  D3093_26680 [QCN98789.1]
  D3093_34270 [QCO00321.1]
  D3093_34425 [QCO00351.1]
  D3093_21780 [QCN97796.1]
  D3093_00010 (fragment) [QCN93787.1]
  D3093_34730 [QCO00402.1]
  D3093_11850 [QCN95897.1]
  D3093_21580 [QCN98095.1]
  D3093_10085 [QCN95574.1]
  D3093_25695 [QCN98614.1]
  D3093_21785 [QCN97797.1]
  D3093_06030 [QCN94853.1]
  D3093_28245 (GlF) (fragment) [QCN99152.1]
  D3093_22815 [QCN98123.1]
  D3093_04405 [QCN96360.1]
  D3093_34345 [QCO00335.1]
GT4+GT17
  D3093_21575 [QCN97763.1]
GT4+GT4+GT4
  D3093_34260 [QCO00319.1]
GT5
  D3093_08970 (GlgA) [QCN95378.1]
GT7
  D3093_21960 (fragment) [QCN97828.1]
GT9
  D3093_00185 [QCN93817.1]
  D3093_29805 [QCN99421.1]
  D3093_22465 [QCN98112.1]
GT10
  D3093_21945 [QCN97825.1]
GT19
  D3093_01310 (LpxB) [QCN94017.1]
GT20
  D3093_13490 (OtsA) [QCN96186.1]
GT26
  D3093_21830 (fragment) [QCN97805.1]
  D3093_26685 [QCN98790.1]
  D3093_31500 [QCN99776.1]
  D3093_19380 [QCN97405.1]
GT28
  D3093_06410 (MurG) [QCN94921.1]
GT30
  D3093_06040 [QCN94855.1]
GT35
  D3093_16685 [QCN96942.1]
GT41
  D3093_23725 [QCN98287.1]
  D3093_21555 [QCN97759.1]
  D3093_21955 [QCN97827.1]
  D3093_16275 [QCN96866.1]
  D3093_14500 [QCN96559.1]
  D3093_00400 [QCN93856.1]
  D3093_22165 [QCN97863.1]
  D3093_21570 [QCN97762.1]
GT51
  D3093_27465 [QCN99017.1]
  D3093_11825 [QCN95893.1]
  D3093_11520 [QCN95838.1]
  D3093_10645 [QCN95682.1]
  D3093_05915 [QCN94833.1]
GT102
  D3093_22020 [QCN97839.1]
GT119
  D3093_22320 (RodA) [QCN97891.1]
  D3093_06405 (FtsW) [QCN96385.1]
GTnc
  D3093_34435 [QCO00353.1]
  D3093_15595 (PseG) [QCN96747.1]
  D3093_34275 [QCO00322.1]
  D3093_29270 [QCN99326.1]
  D3093_21595 [QCN97766.1]
  D3093_34385 [QCO00343.1]
  D3093_13860 [QCN96249.1]
  D3093_21560 [QCN97760.1]
CE4
  D3093_06165 [QCN94877.1]
  D3093_25900 [QCN98650.1]
  D3093_11360 (PuuE) [QCN95807.1]
CE9
  D3093_05750 (NagA) [QCN94804.1]
CE11
  D3093_06450 [QCN94929.1]
CBM48+GH13
  D3093_04030 (GlgX) [QCN94493.1]
  D3093_21865 (GlgX) [QCN97811.1]
  D3093_06190 (TreZ) [QCN94882.1]
CBM48+GH13+GH77
  D3093_22665 (TreZ) [QCN97952.1]
CBM50
  D3093_14575 (LysM) [QCN96571.1]
  D3093_05110 [QCN94689.1]
CBM50+CBM50
  D3093_17220 [QCN97037.1]
CBMnc+GH13
  D3093_04045 (GlgB) [QCN94496.1]